Adenosylcobalamin biosynthesis in Pedobacter endophyticus

Class: Cofactor biosynthesis. Proteins placed by automatic annotation (unreviewed entries).

Sub-pathway: adenosylcobalamin from cob(II)yrinate a,c-diamide
Step 2 of 7: corrinoid adenosyltransferase (EC 2.5.1.17). Genes: IZT61_03325 (A0A7S9L120)
  2 cob(II)yrinate a,c diamide + reduced [electron-transfer flavoprotein] + 2 ATP = 2 adenosylcob(III)yrinate a,c-diamide + 2 triphosphate + oxidized [electron-transfer flavoprotein] + 3 H(+) [RHEA:11528]
  2 cob(II)alamin + reduced [electron-transfer flavoprotein] + 2 ATP = 2 adenosylcob(III)alamin + 2 triphosphate + oxidized [electron-transfer flavoprotein] + 3 H(+) [RHEA:28671]
